AMP biosynthesis via de novo pathway in Humidesulfovibrio mexicanus

Class: Purine metabolism. Proteins placed by automatic annotation (unreviewed entries).

Sub-pathway: AMP from IMP
Step 1 of 2: adenylosuccinate synthase (EC 6.3.4.4). Genes: purA (SAMN04488503_2409, A0A239B4J3), purA (SAMN04488503_2444, A0A239B5Y5)
  IMP + L-aspartate + GTP = N(6)-(1,2-dicarboxyethyl)-AMP + GDP + phosphate + 2 H(+) [RHEA:15753]
Step 2 of 2: adenylosuccinate lyase (EC 4.3.2.2). Genes: SAMN04488503_2199 (A0A239AUH0)
  (2S)-2-[5-amino-1-(5-phospho-beta-D-ribosyl)imidazole-4-carboxamido]succinate = 5-amino-1-(5-phospho-beta-D-ribosyl)imidazole-4-carboxamide + fumarate [RHEA:23920]
  N(6)-(1,2-dicarboxyethyl)-AMP = fumarate + AMP [RHEA:16853]
